KBase model GCF_000192845.1: Arginine and proline metabolism
Organism: Sphingobacterium sp. 21
23 reactions and 18 genes.
The model file names no subsystems; reactions are grouped by the subsystem or pathway that their identifiers have in BiGG, VMH, KEGG or MetaCyc, so a group may be only a fragment of its pathway.

1. trans-4-Hydroxy-L-proline 2-epimerase, EC 5.1.1.8
   trans-4-Hydroxy-L-proline <-> cis-4-Hydroxy-D-proline  (cytosol)
   Genes: SPH21_RS04850

2. 1-Pyrroline-4-hydroxy-2-carboxylate aminohydrolase (decyclizing), EC 3.5.4.22
   NH3 + 2,5-Dioxopentanoate -> H2O + H+ + 1-Pyrroline-4-hydroxy-2-carboxylate  (cytosol)
   Genes: SPH21_RS04860

3. L-Arginine iminohydrolase, EC 3.5.3.6
   H2O + L-Arginine -> NH3 + Citrulline  (cytosol)
   Genes: SPH21_RS14965

4. N2-Acetyl-L-ornithine:2-oxoglutarate aminotransferase, EC 2.6.1.11
   2-Oxoglutarate + N-Acetylornithine <-> L-Glutamate + 2-Acetamido-5-oxopentanoate  (cytosol)
   Genes: SPH21_RS05095

5. ATP:L-glutamate 5-phosphotransferase, EC 2.7.2.11
   ATP + L-Glutamate <-> ADP + L-Glutamyl 5-phosphate  (cytosol)
   Genes: SPH21_RS18195

6. L-glutamate-5-semialdehyde:NADP+ 5-oxidoreductase (phosphorylating), EC 1.2.1.41
   NADPH + H+ + L-Glutamyl 5-phosphate -> NADP + Phosphate + L-Glutamate5-semialdehyde  (cytosol)
   Genes: SPH21_RS18190

7. L-glutamate 5-semialdehyde dehydratase (spontaneous)
   L-Glutamate5-semialdehyde -> H2O + H+ + 1-Pyrroline-5-carboxylate  (cytosol)

8. L-Proline:NADP+ 5-oxidoreductase, EC 1.5.1.2
   NADP + L-Proline <-> NADPH + 2 H+ + 1-Pyrroline-5-carboxylate  (cytosol)
   Genes: SPH21_RS05110

9. L-Proline:NAD+ 5-oxidoreductase, EC 1.5.1.2
   NAD + L-Proline <-> NADH + 2 H+ + 1-Pyrroline-5-carboxylate  (cytosol)
   Genes: SPH21_RS05110

10. L-Glutamate 5-semialdehyde:NAD+ oxidoreductase, EC 1.2.1.88, 1.5.1.12
   H2O + NAD + L-Glutamate5-semialdehyde -> NADH + L-Glutamate + 2 H+  (cytosol)
   Genes: SPH21_RS01710

11. N2-Acetyl-L-ornithine:L-glutamate N-acetyltransferase, EC 2.3.1.35
   L-Glutamate + N-Acetylornithine -> Ornithine + N-Acetyl-L-glutamate  (cytosol)

12. N2-Acetyl-L-ornithine amidohydrolase, EC 3.5.1.14, 3.5.1.16
   H2O + N-Acetylornithine <-> Acetate + Ornithine  (cytosol)
   Genes: SPH21_RS05115

13. Carbamoyl-phosphate:L-ornithine carbamoyltransferase, EC 2.1.3.3
   Ornithine + Carbamoylphosphate -> Phosphate + H+ + Citrulline  (cytosol)
   Genes: SPH21_RS05100

14. L-ornithine carboxy-lyase (putrescine-forming), EC 4.1.1.17
   Ornithine + H+ -> CO2 + Putrescine  (cytosol)

15. ATP:N-acetyl-L-glutamate 5-phosphotransferase, EC 2.7.2.8
   ATP + N-Acetyl-L-glutamate <-> ADP + n-acetylglutamyl-phosphate  (cytosol)
   Genes: SPH21_RS05105

16. N-acetyl-L-glutamate-5-semialdehyde:NADP+ 5-oxidoreductase (phosphrylating), EC 1.2.1.38
   NADPH + H+ + n-acetylglutamyl-phosphate -> NADP + Phosphate + 2-Acetamido-5-oxopentanoate  (cytosol)
   Genes: SPH21_RS05085

17. L-arginine carboxy-lyase (agmatine-forming), EC 4.1.1.19
   L-Arginine + H+ -> CO2 + Agmatine  (cytosol)
   Genes: SPH21_RS14955

18. Agmatine iminohydrolase, EC 3.5.3.12
   H2O + Agmatine -> NH3 + N-Carbamoylputrescine  (cytosol)
   Genes: SPH21_RS01620

19. L-Arginine amidinohydrolase, EC 3.5.3.1
   H2O + L-Arginine -> Ornithine + Urea  (cytosol)
   Genes: SPH21_RS13740

20. 4-Aminobutyraldehyde:NAD+ oxidoreductase, EC 1.2.1.3
   H2O + NADP + 4-Aminobutanal -> NADPH + 2 H+ + GABA  (cytosol)
   Genes: SPH21_RS03290

21. 4-aminobutanal:NAD+ 1-oxidoreductase, EC 1.2.1.-, 1.2.1.19, 1.2.1.3
   H2O + NAD + 4-Aminobutanal <-> NADH + 2 H+ + GABA  (cytosol)
   Genes: SPH21_RS03290

22. Urea-1-carboxylate amidohydrolase, EC 3.5.1.54
   H2O + 3 H+ + Allophanate -> 2 CO2 + 2 NH3  (cytosol)
   Genes: SPH21_RS13450 and SPH21_RS13445

23. Spermidine:(acceptor) oxidoreductase, EC 1.5.3.14, 1.5.99.6
   H2O2 + 4-Aminobutanal + 1,3-Propanediamine -> H2O + O2 + Spermidine  (cytosol)